# Nitrogen metabolism - Aerococcus urinaeequi
KEGG pathway aui00910
Organism: Aerococcus urinaeequi (Prokaryotes > Bacteria > Bacilli > Aerococcus)
The steps and any description are KEGG's general ones. This genome's genes are matched to them by orthology.
Class: Metabolism > Energy metabolism

Reactions:
* Carbamoyl phosphate => Carbamate. ATP + Carbamate <=> ADP + Carbamoyl phosphate (R01395, EC 2.7.2.2). Catalysed by carbamate kinase: APT62_03935.
* Ammonia => L-Glutamine. ATP + L-Glutamate + Ammonia <=> ADP + Orthophosphate + L-Glutamine (R00253, EC 6.3.1.2). Catalysed by glutamine synthetase: APT62_02145.
* L-Glutamate <=> Ammonia. L-Glutamate + NADP+ + H2O <=> 2-Oxoglutarate + Ammonia + NADPH + H+ (R00248, EC 1.4.1.4). Catalysed by glutamate dehydrogenase (NADP+): APT62_05000.
* CO2 => HCO3-. HCO3- + H+ <=> CO2 + H2O (R10092, EC 4.2.1.1). Catalysed by carbonic anhydrase: APT62_08465.
